L-serine biosynthesis in Sediminispirochaeta smaragdinae DSM 11293

Class: Amino-acid biosynthesis. Proteins placed by automatic annotation (unreviewed entries).

Sub-pathway: L-serine from 3-phospho-D-glycerate
Step 2 of 3: phosphoserine transaminase (EC 2.6.1.52). Genes: serC (Spirs_2137, E1R371)
  O-phospho-L-serine + 2-oxoglutarate = 3-phosphooxypyruvate + L-glutamate [RHEA:14329]
  4-(phosphooxy)-L-threonine + 2-oxoglutarate = (R)-3-hydroxy-2-oxo-4-phosphooxybutanoate + L-glutamate [RHEA:16573]
